Organism: Rattus norvegicus (translated from human by orthology)
Evidence: text mining, prediction, high-throughput screens or automatic expansion of pathway diagrams; not curated as such by hand

Text-mined or predicted regulation:
1. Transcription factors without a cited paper, each regulates transcription of [this gene product]: A0A8I5ZJF5, A0A8I6AMA1, A0A8I6GBK7, A6HTZ6, A6I0N3, A6IHA5, Arid2, Arid3a, Atf7, Bcl11a, Bcl6, Bhlhe40, Cebpd, Crem, Ebf1, Esrra, Fli1, Foxm1, Foxp2, Grhl2, Hbp1, Hnf4g, Irf1, Irf2, Kdm5b, Klf1, Lyl1, Max, Maz, Mbd3, Mnt, Myc, Mynn, Myod1, Neurod1, Nfe2l2, Nfic, Nr2f1, Nr2f2, Nr2f6, Nrf1, Pax5, Prdm14, Rela, Smad1, Smad5, Sp1, Tcf12, Tcf7l2, Tead4, Twist1, Yy1, Zbtb7a, Zeb1, Zfp1007l1, Zfp273l-ps1, Zfp318, Zkscan1, Znf24, Znf740 [ReMap, DoRothEA confidence D]; A0A8I5ZMQ8, A6KC47, Epas1, Ets1, Fos, Foxa1, Foxp1, Gata3, Hnf4a, Mitf, Tal1 [PAZAR, DoRothEA confidence D]; E2f4, Egr1, Zfp263 [PAZAR, ReMap, DoRothEA confidence B]; Tcf3 [ARACNe-GTEx, ReMap, DoRothEA confidence C]; Tfap2c [JASPAR, PAZAR, DoRothEA confidence C]

Target: Cxxc5
Identifier: Q5XIQ3
Protein name: CXXC-type zinc finger protein 5